DNA replication in Streptococcus pseudoporcinus LQ 940-04

Class: Genetic information processing. Proteins placed by automatic annotation (unreviewed entries).

Member: ribonucleoside-diphosphate reductase (EC 1.17.4.1). Genes: STRPS_0405 (G5K8V7), STRPS_0406 (G5K8V8)
  a 2'-deoxyribonucleoside 5'-diphosphate + [thioredoxin]-disulfide + H2O = a ribonucleoside 5'-diphosphate + [thioredoxin]-dithiol [RHEA:23252]
